# Chromatin organisation > nucleosome remodeling > other chromatin remodeling activities > SSO1653-like group

Organism: Aquilegia oxysepala
Source: MapMan bin assignment (PLAZA 5.0)

Chromatin organisation > nucleosome remodeling > other chromatin remodeling activities > SSO1653-like group > chromatin remodeling factor (SHPRH) (2):
Aqoxy2G00348, Aqoxy4G03277

Chromatin organisation > nucleosome remodeling > other chromatin remodeling activities > SSO1653-like group > chromatin remodeling factor (Mot1) (1):
Aqoxy7G00075

Chromatin organisation > nucleosome remodeling > other chromatin remodeling activities > SSO1653-like group > chromatin remodeling factor (ERCC6) (3):
Aqoxy1G02377, Aqoxy2G03678, Aqoxy6G00301

Identifier: 12.4.8.2
Parent bin: Chromatin organisation > nucleosome remodeling > other chromatin remodeling activities
Child terms with annotated genes: Chromatin organisation > nucleosome remodeling > other chromatin remodeling activities > SSO1653-like group > chromatin remodeling factor (SHPRH) (2); Chromatin organisation > nucleosome remodeling > other chromatin remodeling activities > SSO1653-like group > chromatin remodeling factor (Mot1) (1); Chromatin organisation > nucleosome remodeling > other chromatin remodeling activities > SSO1653-like group > chromatin remodeling factor (ERCC6) (3)
